Organism: Acinetobacter bereziniae LMG 1003 = CIP 70.12. Proteins placed by automatic annotation (unreviewed entries).

Sub-pathway: CoA from (R)-pantothenate
Step 1 of 5: pantothenate kinase (EC 2.7.1.33). Genes: coaX (F938_01994, N9EVS5)
  (R)-pantothenate + ATP = (R)-4'-phosphopantothenate + ADP + H(+) [RHEA:16373]
Step 3 of 5: phosphopantothenoylcysteine decarboxylase (EC 4.1.1.36); phosphopantothenate--cysteine ligase (CTP) (EC 6.3.2.5). Genes: coaBC (F938_03583, N9E902)
  N-[(R)-4-phosphopantothenoyl]-L-cysteine + H(+) = (R)-4'-phosphopantetheine + CO2 [RHEA:16793]
  (R)-4'-phosphopantothenate + L-cysteine + CTP = N-[(R)-4-phosphopantothenoyl]-L-cysteine + CMP + diphosphate + H(+) [RHEA:19397]
Step 4 of 5: pantetheine-phosphate adenylyltransferase (EC 2.7.7.3). Genes: coaD (F938_01482, N9EWV6)
  (R)-4'-phosphopantetheine + ATP + H(+) = 3'-dephospho-CoA + diphosphate [RHEA:19801]
Step 5 of 5: dephospho-CoA kinase (EC 2.7.1.24). Genes: coaE (F938_04536, N9EA84)
  3'-dephospho-CoA + ATP = ADP + CoA + H(+) [RHEA:18245]

Pathway: coenzyme A biosynthesis (cofactor biosynthesis) in Acinetobacter bereziniae LMG 1003 = CIP 70.12.
